XMP biosynthesis via salvage pathway in Atlantibacter hermannii NBRC 105704

Class: Purine metabolism. Proteins placed by automatic annotation (unreviewed entries).

Sub-pathway: XMP from xanthine
Step 1 of 1: xanthine phosphoribosyltransferase (EC 2.4.2.22); hypoxanthine phosphoribosyltransferase (EC 2.4.2.8). Genes: gpt (EH105704_24_00300, H5V7J4)
  XMP + diphosphate = xanthine + 5-phospho-alpha-D-ribose 1-diphosphate [RHEA:10800]
  GMP + diphosphate = guanine + 5-phospho-alpha-D-ribose 1-diphosphate [RHEA:25424]
  IMP + diphosphate = hypoxanthine + 5-phospho-alpha-D-ribose 1-diphosphate [RHEA:17973]
